Pantothenate and CoA biosynthesis - Halomonas sp. R57-5
KEGG pathway ham00770
Organism: Halomonas sp. R57-5 (Prokaryotes > Bacteria > other Gammaproteobacteria > Halomonas)
The steps and any description are KEGG's general ones. This genome's genes are matched to them by orthology.
Class: Metabolism > Metabolism of cofactors and vitamins

Pantothenate biosynthesis, valine/L-aspartate => pantothenate (module M00119, complete in this genome)
(1) L-Valine <=> 3-Methyl-2-oxobutanoic acid. L-Valine + 2-Oxoglutarate <=> 3-Methyl-2-oxobutanoic acid + L-Glutamate (R01214, EC 2.6.1.42). Catalysed by branched-chain amino acid aminotransferase: HALO3905, HALO4019.
(2) 3-Methyl-2-oxobutanoic acid => 2-Dehydropantoate. 5,10-Methylenetetrahydrofolate + 3-Methyl-2-oxobutanoic acid + H2O <=> Tetrahydrofolate + 2-Dehydropantoate (R01226, EC 2.1.2.11). Catalysed by 3-methyl-2-oxobutanoate hydroxymethyltransferase: HALO4193.
(3) 2-Dehydropantoate <=> (R)-Pantoate. (R)-Pantoate + NADP+ <=> 2-Dehydropantoate + NADPH + H+ (R02472, EC 1.1.1.169). Catalysed by 2-dehydropantoate 2-reductase: HALO2817.
(4) New starting compound: L-Aspartate => beta-Alanine. L-Aspartate <=> beta-Alanine + CO2 (R00489, EC 4.1.1.11). Catalysed by aspartate 1-decarboxylase: HALO4195.
(5) (R)-Pantoate + beta-Alanine => Pantothenate. ATP + (R)-Pantoate + beta-Alanine <=> AMP + Diphosphate + Pantothenate (R02473, EC 6.3.2.1). Catalysed by pantoate--beta-alanine ligase: HALO4194.

Coenzyme A biosynthesis, pantothenate => CoA (module M00120, complete in this genome)
(1) Pantothenate => D-4'-Phosphopantothenate. ATP + Pantothenate <=> ADP + D-4'-Phosphopantothenate (R03018, EC 2.7.1.33). Catalysed by type III pantothenate kinase: HALO4394.
(2) D-4'-Phosphopantothenate => (R)-4'-Phosphopantothenoyl-L-cysteine. CTP + D-4'-Phosphopantothenate + L-Cysteine <=> CMP + Diphosphate + (R)-4'-Phosphopantothenoyl-L-cysteine (R04231, EC 6.3.2.5). Catalysed by phosphopantothenoylcysteine decarboxylase / phosphopantothenate---cysteine ligase: HALO4083.
(3) (R)-4'-Phosphopantothenoyl-L-cysteine => Pantetheine 4'-phosphate. (R)-4'-Phosphopantothenoyl-L-cysteine <=> Pantetheine 4'-phosphate + CO2 (R03269, EC 4.1.1.36). Catalysed by phosphopantothenoylcysteine decarboxylase / phosphopantothenate---cysteine ligase: HALO4083.
(4) Pantetheine 4'-phosphate <=> Dephospho-CoA. ATP + Pantetheine 4'-phosphate <=> Diphosphate + Dephospho-CoA (R03035, EC 2.7.7.3). Catalysed by pantetheine-phosphate adenylyltransferase: HALO1014.
(5) Dephospho-CoA => CoA. ATP + Dephospho-CoA <=> ADP + CoA (R00130, EC 2.7.1.24). Catalysed by dephospho-CoA kinase: HALO2590.

Pyrimidine degradation, uracil => beta-alanine, thymine => 3-aminoisobutanoate (module M00046, complete in this genome)
(1) Uracil <=> 5,6-Dihydrouracil. 5,6-Dihydrouracil + NAD+ <=> Uracil + NADH + H+ (R00977, EC 1.3.1.1). Catalysed by dihydropyrimidine dehydrogenase (NAD+) subunit PreT: HALO0746; dihydropyrimidine dehydrogenase (NAD+) subunit PreA: HALO0745.
(2) 5,6-Dihydrouracil => 3-Ureidopropionate. 5,6-Dihydrouracil + H2O <=> 3-Ureidopropionate (R02269, EC 3.5.2.2). Catalysed by dihydropyrimidinase: HALO0747.
(3) 3-Ureidopropionate => beta-Alanine. 3-Ureidopropionate + H2O <=> beta-Alanine + CO2 + Ammonia (R00905, EC 3.5.1.6). Catalysed by beta-ureidopropionase: HALO0748; beta-ureidopropionase / N-carbamoyl-L-amino-acid hydrolase: HALO0694, HALO0710.
(4) New starting compound: Thymine => (R)-5,6-Dihydrothymine. (R)-5,6-Dihydrothymine + NAD+ <=> Thymine + NADH + H+ (R11026, EC 1.3.1.1). Catalysed by dihydropyrimidine dehydrogenase (NAD+) subunit PreT: HALO0746; dihydropyrimidine dehydrogenase (NAD+) subunit PreA: HALO0745.
(5) (R)-5,6-Dihydrothymine => (R)-3-Ureidoisobutyrate. (R)-5,6-Dihydrothymine + H2O <=> (R)-3-Ureidoisobutyrate (R03055, EC 3.5.2.2). Catalysed by dihydropyrimidinase: HALO0747.
(6) (R)-3-Ureidoisobutyrate => (R)-3-Amino-2-methylpropanoate. (R)-3-Ureidoisobutyrate + H2O <=> (R)-3-Amino-2-methylpropanoate + CO2 + Ammonia (R04666, EC 3.5.1.6). Catalysed by beta-ureidopropionase: HALO0748; beta-ureidopropionase / N-carbamoyl-L-amino-acid hydrolase: HALO0694, HALO0710.

Further reactions
  3-Aminopropanal => beta-Alanine. 3-Aminopropanal + NAD+ + H2O <=> beta-Alanine + NADH + H+ (R00904, EC 1.2.1.3). Catalysed by aldehyde dehydrogenase (NAD+): HALO0617, HALO0639, HALO0036.
  Pantetheine 4'-phosphate <=> Dephospho-CoA. Dephospho-CoA + H2O <=> Pantetheine 4'-phosphate + AMP (R03036, EC 3.6.1.9). Catalysed by nucleoside triphosphate diphosphatase: HALO2843.
  CoA + Apo-[acyl-carrier protein] => Acyl-carrier protein + Adenosine 3',5'-bisphosphate. CoA + Apo-[acyl-carrier protein] <=> Adenosine 3',5'-bisphosphate + Acyl-carrier protein (R01625, EC 2.7.8.7, 2.7.8.-). Catalysed by holo-[acyl-carrier protein] synthase: HALO2848; 4'-phosphopantetheinyl transferase: HALO3669.
  Acyl-carrier protein => Pantetheine 4'-phosphate + Apo-[acyl-carrier protein]. Acyl-carrier protein + H2O <=> Pantetheine 4'-phosphate + Apo-[acyl-carrier protein] (R01623, EC 3.1.4.14). Catalysed by acyl carrier protein phosphodiesterase: HALO1877.
  Pyruvate => (S)-2-Acetolactate. (S)-2-Acetolactate + CO2 <=> 2 Pyruvate (R00226, EC 2.2.1.6). Catalysed by acetolactate synthase I/II/III large subunit: HALO0960, HALO0818; acetolactate synthase I/III small subunit: HALO0961.
  (S)-2-Acetolactate => (R)-2,3-Dihydroxy-3-methylbutanoate. (R)-2,3-Dihydroxy-3-methylbutanoate + NADP+ <=> (S)-2-Acetolactate + NADPH + H+ (R04439, EC 1.1.1.86). Catalysed by ketol-acid reductoisomerase: HALO1131.
  (R)-2,3-Dihydroxy-3-methylbutanoate => 3-Methyl-2-oxobutanoic acid. (R)-2,3-Dihydroxy-3-methylbutanoate <=> 3-Methyl-2-oxobutanoic acid + H2O (R04441, EC 4.2.1.9). Catalysed by dihydroxy-acid dehydratase: HALO3264, HALO1668.
  Pantetheine => Pantetheine 4'-phosphate. ATP + Pantetheine <=> ADP + Pantetheine 4'-phosphate (R02971, EC 2.7.1.33). Catalysed by type III pantothenate kinase: HALO4394.
  N-((R)-Pantothenoyl)-L-cysteine => (R)-4'-Phosphopantothenoyl-L-cysteine. ATP + N-((R)-Pantothenoyl)-L-cysteine <=> ADP + (R)-4'-Phosphopantothenoyl-L-cysteine (R04391, EC 2.7.1.33). Catalysed by type III pantothenate kinase: HALO4394.

Modules complete in this genome
  Valine/isoleucine biosynthesis, pyruvate => valine / 2-oxobutanoate => isoleucine (M00019)
  Pyrimidine degradation, uracil => beta-alanine, thymine => 3-aminoisobutanoate (M00046)
  Pantothenate biosynthesis, valine/L-aspartate => pantothenate (M00119)
  Coenzyme A biosynthesis, pantothenate => CoA (M00120)
